(R,R)-butane-2,3-diol biosynthesis in Solidesulfovibrio magneticus RS-1

Class: Polyol metabolism. Proteins placed by automatic annotation (unreviewed entries).

Sub-pathway: (R,R)-butane-2,3-diol from pyruvate
Step 2 of 3: acetolactate decarboxylase (EC 4.1.1.5). Genes: aldS (DMR_13550, C4XMQ5)
  (2S)-2-acetolactate + H(+) = (R)-acetoin + CO2 [RHEA:21580]
